Organism: Homo sapiens

Components:
ZNF763 (Zinc finger protein 763, UniProt Q0D2J5)
ZNF69 (Zinc finger protein 69, UniProt Q9UC07)
CARHSP1 (Calcium-regulated heat-stable protein 1, UniProt Q9Y2V2)

hu.MAP: huMAP3_14720.1
Evidence: machine learning method evidence used in automatic assertion (ECO:0008004)

Complex: Predicted complex CARHSP1-ZNF69-ZNF763
Complex Portal accession: CPX-13932